Organism: Sorghum bicolor
Source: MapMan bin assignment (PLAZA 5.0)

Genes assigned to this bin (10):
- LOC8081038 (beta-1,3-galactosyltransferase 7)
- LOC8065914 (probable beta-1,3-galactosyltransferase 12)
- LOC8063024 (probable beta-1,3-galactosyltransferase 2)
- LOC8066101 (beta-1,6-galactosyltransferase GALT31A)
- LOC8069173 (probable beta-1,3-galactosyltransferase 14)
- LOC8076104 (probable beta-1,3-galactosyltransferase 2)
- LOC8068925 (beta-1,3-galactosyltransferase 7)
- LOC8083288 (probable beta-1,3-galactosyltransferase 2)
- LOC110433937 (probable beta-1,3-galactosyltransferase 8)
- LOC8077143 (probable beta-1,3-galactosyltransferase 8)

MapMan bin: Cell wall organisation > hemicellulose > arabinogalactan > biosynthesis > beta-1,3-galactosyltransferase
Identifier: 21.2.5.1.1
Parent bin: Cell wall organisation > hemicellulose > arabinogalactan > biosynthesis
